Cysteine and methionine metabolism - Alkalihalobacillus sp. LMS39
KEGG pathway alkl00270
Organism: Alkalihalobacillus sp. LMS39 (Prokaryotes > Bacteria > Bacilli > Alkalihalobacillus)
Derived from the reference map by orthology, which does not show that the pathway is active here.
Class: Metabolism > Amino acid metabolism

Cysteine and methionine are sulfur-containing amino acids. Cysteine is synthesized from serine through different pathways in different organism groups. In bacteria and plants, cysteine is converted from serine (via acetylserine) by transfer of hydrogen sulfide. In animals, methionine-derived homocysteine is used as sulfur source and its condensation product with serine (cystathionine) is converted to cysteine. Cysteine is metabolized to pyruvate in multiple routes. Methionine is an essential amino acid, which animals cannot synthesize. In bacteria and plants, methionine is synthesized from aspartate. S-Adenosylmethionine (SAM), synthesized from methionine and ATP, is a methyl group donor in many important transfer reactions including DNA methylation for regulation of gene expression. SAM may also be used to regenerate methionine in the methionine salvage pathway.

## Methionine salvage pathway (module M00034, complete in this genome)
Step 1: L-Methionine => S-Adenosyl-L-methionine. Orthophosphate + Diphosphate + S-Adenosyl-L-methionine <=> ATP + L-Methionine + H2O (R00177, EC 2.5.1.6). Catalysed by S-adenosylmethionine synthetase: metK (MM271_20455).
Step 2: S-Adenosyl-L-methionine => S-Adenosylmethioninamine. S-Adenosyl-L-methionine + H+ <=> S-Adenosylmethioninamine + CO2 (R00178, EC 4.1.1.50). Catalysed by S-adenosylmethionine decarboxylase: speD (MM271_14765), speD (MM271_19785).
Step 3: S-Adenosylmethioninamine => 5'-Methylthioadenosine. S-Adenosylmethioninamine + Putrescine <=> 5'-Methylthioadenosine + Spermidine (R01920, EC 2.5.1.16). Catalysed by spermidine synthase: speE (MM271_22915).
Step 4: 5'-Methylthioadenosine => 5-Methylthio-D-ribose. 5'-Methylthioadenosine + H2O <=> Adenine + 5-Methylthio-D-ribose (R01401, EC 3.2.2.9). Catalysed by adenosylhomocysteine nucleosidase: mtnN (MM271_08265), MM271_20110.
Step 5: 5-Methylthio-D-ribose => S-Methyl-5-thio-D-ribose 1-phosphate. ATP + 5-Methylthio-D-ribose <=> ADP + S-Methyl-5-thio-D-ribose 1-phosphate (R04143, EC 2.7.1.100). Catalysed by 5-methylthioribose kinase: mtnK (MM271_01215).
Alternative to steps 4-5: 5'-Methylthioadenosine => S-Methyl-5-thio-D-ribose 1-phosphate. 5'-Methylthioadenosine + Orthophosphate <=> Adenine + S-Methyl-5-thio-D-ribose 1-phosphate (R01402, EC 2.4.2.28). Catalysed by purine-nucleoside/S-methyl-5'-thioadenosine phosphorylase / adenosine deaminase: pgeF (MM271_17055).
Step 6: S-Methyl-5-thio-D-ribose 1-phosphate <=> S-Methyl-5-thio-D-ribulose 1-phosphate (R04420, EC 5.3.1.23). Catalysed by methylthioribose-1-phosphate isomerase: mtnA (MM271_01210).
Step 7: S-Methyl-5-thio-D-ribulose 1-phosphate => 2,3-Diketo-5-methylthiopentyl-1-phosphate. S-Methyl-5-thio-D-ribulose 1-phosphate <=> 2,3-Diketo-5-methylthiopentyl-1-phosphate + H2O (R07392, EC 4.2.1.109). Catalysed by methylthioribulose-1-phosphate dehydratase: MM271_01230.
Step 8: 2,3-Diketo-5-methylthiopentyl-1-phosphate <=> 2-Hydroxy-3-keto-5-methylthiopentenyl-1-phosphate (R07393, EC 5.3.2.5). Catalysed by 2,3-diketo-5-methylthiopentyl-1-phosphate enolase: MM271_01220.
Step 9: 2-Hydroxy-3-keto-5-methylthiopentenyl-1-phosphate => 1,2-Dihydroxy-5-(methylthio)pent-1-en-3-one. 2-Hydroxy-3-keto-5-methylthiopentenyl-1-phosphate + H2O <=> 1,2-Dihydroxy-5-(methylthio)pent-1-en-3-one + Orthophosphate (R07394, EC 3.1.3.87). Catalysed by 2-hydroxy-3-keto-5-methylthiopentenyl-1-phosphate phosphatase: MM271_01225.
Step 10: 1,2-Dihydroxy-5-(methylthio)pent-1-en-3-one => 4-Methylthio-2-oxobutanoic acid. 1,2-Dihydroxy-5-(methylthio)pent-1-en-3-one + Oxygen <=> 4-Methylthio-2-oxobutanoic acid + Formate (R07364, EC 1.13.11.54). Catalysed by 1,2-dihydroxy-3-keto-5-methylthiopentene dioxygenase: MM271_01235.
Step 11: 4-Methylthio-2-oxobutanoic acid <=> L-Methionine. L-Glutamine + 4-Methylthio-2-oxobutanoic acid <=> 2-Oxoglutaramate + L-Methionine (R12507, EC 2.6.1.117). Catalysed by L-glutamine---4-(methylsulfanyl)-2-oxobutanoate aminotransferase: MM271_01200.

## Methionine biosynthesis, aspartate => homoserine => methionine (module M00017, complete in this genome)
Step 1: L-Aspartate => 4-Phospho-L-aspartate. ATP + L-Aspartate <=> ADP + 4-Phospho-L-aspartate (R00480, EC 2.7.2.4). Catalysed by aspartate kinase: MM271_10605, dapG (MM271_16375), MM271_19600.
Step 2: 4-Phospho-L-aspartate => L-Aspartate 4-semialdehyde. L-Aspartate 4-semialdehyde + Orthophosphate + NADP+ <=> 4-Phospho-L-aspartate + NADPH + H+ (R02291, EC 1.2.1.11). Catalysed by aspartate-semialdehyde dehydrogenase: asd (MM271_16380).
Step 3: L-Aspartate 4-semialdehyde <=> L-Homoserine. L-Homoserine + NAD+ <=> L-Aspartate 4-semialdehyde + NADH + H+ (R01773, EC 1.1.1.3). Catalysed by homoserine dehydrogenase: MM271_08100, MM271_13300, MM271_21155. Alternatively: L-Homoserine + NADP+ <=> L-Aspartate 4-semialdehyde + NADPH + H+ (R01775, EC 1.1.1.3). Catalysed by homoserine dehydrogenase: MM271_08100, MM271_13300, MM271_21155.
Step 4: L-Homoserine <=> O-Succinyl-L-homoserine. Succinyl-CoA + L-Homoserine <=> CoA + O-Succinyl-L-homoserine (R01777, EC 2.3.1.46). Catalysed by homoserine O-succinyltransferase/O-acetyltransferase: metA (MM271_15490).
Step 5: O-Succinyl-L-homoserine => L-Cystathionine. O-Succinyl-L-homoserine + L-Cysteine <=> L-Cystathionine + Succinate (R03260, EC 2.5.1.48). Catalysed by cystathionine gamma-synthase: MM271_13310, MM271_14040.
Step 6: From the product of step 3: L-Homoserine => O-Phospho-L-homoserine. ATP + L-Homoserine <=> ADP + O-Phospho-L-homoserine (R01771, EC 2.7.1.39). Catalysed by homoserine kinase: thrB (MM271_21145).
Step 7: O-Phospho-L-homoserine => L-Cystathionine. Reaction R13363. No gene is listed for this step.
Step 8: L-Cystathionine => L-Homocysteine. L-Cystathionine + H2O <=> L-Homocysteine + Ammonia + Pyruvate (R01286, EC 4.4.1.13). Catalysed by cysteine-S-conjugate beta-lyase: metC (MM271_14035); cysteine-S-conjugate beta-lyase: MM271_20495.
Step 9: L-Homocysteine => L-Methionine. 5-Methyltetrahydrofolate + L-Homocysteine <=> Tetrahydrofolate + L-Methionine (R00946, EC 2.1.1.13). Catalysed by 5-methyltetrahydrofolate--homocysteine methyltransferase: metH (MM271_14025); methionine synthase / methylenetetrahydrofolate reductase (NADH): MM271_14030. Alternatively: 5-Methyltetrahydropteroyltri-L-glutamate + L-Homocysteine <=> Tetrahydropteroyltri-L-glutamate + L-Methionine (R04405, EC 2.1.1.14). Catalysed by 5-methyltetrahydropteroyltriglutamate--homocysteine methyltransferase: metE (MM271_03340).

## Cysteine biosynthesis, serine => cysteine (module M00021, complete in this genome)
Step 1: L-Serine <=> O-Acetyl-L-serine. L-Serine + Acetyl-CoA <=> O-Acetyl-L-serine + CoA (R00586, EC 2.3.1.30). Catalysed by serine O-acetyltransferase: cysE (MM271_00595).
Step 2: O-Acetyl-L-serine + Hydrogen sulfide => L-Cysteine. O-Acetyl-L-serine + Hydrogen sulfide <=> L-Cysteine + Acetate (R00897, EC 2.5.1.47). Catalysed by cysteine synthase: cysK (MM271_00410), cysK (MM271_20325).

## Cysteine biosynthesis, methionine => cysteine (module M00609, partly present)
Step 1: L-Methionine => S-Adenosyl-L-methionine. Reaction R00177 (metK), as in step 1 of module M00034.
Step 2: S-Adenosyl-L-methionine => S-Adenosyl-L-homocysteine. Reaction R10404. No gene is listed for this step.
Step 3: S-Adenosyl-L-homocysteine => S-Ribosyl-L-homocysteine. S-Adenosyl-L-homocysteine + H2O <=> S-Ribosyl-L-homocysteine + Adenine (R00194, EC 3.2.2.9). Catalysed by adenosylhomocysteine nucleosidase: mtnN, MM271_20110.
Step 4: S-Ribosyl-L-homocysteine => L-Homocysteine. S-Ribosyl-L-homocysteine <=> (S)-4,5-Dihydroxypentane-2,3-dione + L-Homocysteine (R01291, EC 4.4.1.21). Catalysed by S-ribosylhomocysteine lyase: MM271_20985.
Step 5: L-Homocysteine => L-Cystathionine. Reaction R10305. No gene is listed for this step.
Step 6: L-Cystathionine <=> L-Cysteine. Reaction R01001. No gene is listed for this step.

## Further reactions
S-Adenosyl-L-methionine => S-Adenosyl-L-homocysteine. S-Adenosyl-L-methionine + DNA cytosine <=> S-Adenosyl-L-homocysteine + 5-Methylcytosine in DNA (R04858, EC 2.1.1.37). Catalysed by DNA (cytosine-5)-methyltransferase 1: MM271_05605, MM271_05610, dcm (MM271_05620), MM271_05645.
L-Methionine => Methanethiol. L-Methionine + H2O <=> Methanethiol + Ammonia + 2-Oxobutanoate (R00654, EC 4.4.1.11). Catalysed by methionine-gamma-lyase: megL (MM271_11520).
Methanethiol => L-Methionine. O-Acetyl-L-homoserine + Methanethiol <=> L-Methionine + Acetate (R00651, EC 2.5.1.49). Catalysed by O-acetylhomoserine (thiol)-lyase: MM271_08495.
5'-Methylthioadenosine => 5'-S-Methyl-5'-thioinosine. 5'-Methylthioadenosine + H2O <=> 5'-S-Methyl-5'-thioinosine + Ammonia (R09660, EC 3.5.4.31). Catalysed by 5-methylthioadenosine/S-adenosylhomocysteine deaminase: MM271_13705, MM271_23065.
1,2-Dihydroxy-5-(methylthio)pent-1-en-3-one => 3-(Methylthio)propanoate. 1,2-Dihydroxy-5-(methylthio)pent-1-en-3-one + Oxygen <=> 3-(Methylthio)propanoate + Formate + CO (R07363, EC 1.13.11.53). Catalysed by 1,2-dihydroxy-3-keto-5-methylthiopentene dioxygenase: MM271_01235.
S-Inosyl-L-homocysteine => S-Adenosyl-L-homocysteine. S-Adenosyl-L-homocysteine + H2O <=> S-Inosyl-L-homocysteine + Ammonia (R00193, EC 3.5.4.28). Catalysed by 5-methylthioadenosine/S-adenosylhomocysteine deaminase: MM271_13705, MM271_23065.
L-Homoserine => O-Acetyl-L-homoserine. Acetyl-CoA + L-Homoserine <=> CoA + O-Acetyl-L-homoserine (R01776, EC 2.3.1.31). Catalysed by homoserine O-succinyltransferase/O-acetyltransferase: metA.
O-Acetyl-L-homoserine => L-Homocysteine. O-Acetyl-L-homoserine + Hydrogen sulfide <=> L-Homocysteine + Acetate (R01287, EC 2.5.1.49). Catalysed by O-acetylhomoserine (thiol)-lyase: MM271_08495.
O-Acetyl-L-homoserine => L-Homocysteine. O-Acetyl-L-homoserine + Thiosulfate + Thioredoxin + H+ <=> L-Homocysteine + Sulfite + Thioredoxin disulfide + Acetate (R02026). Catalysed by cystathionine gamma-synthase: MM271_13310, MM271_14040; O-acetylhomoserine (thiol)-lyase: MM271_08495.
O-Acetyl-L-homoserine => L-Cystathionine. O-Acetyl-L-homoserine + L-Cysteine <=> L-Cystathionine + Acetate (R03217, EC 2.5.1.48). Catalysed by cystathionine gamma-synthase: MM271_13310, MM271_14040.
O-Succinyl-L-homoserine => 2-Oxobutanoate. O-Succinyl-L-homoserine + H2O <=> 2-Oxobutanoate + Succinate + Ammonia (R00999, EC 2.5.1.48). Catalysed by cystathionine gamma-synthase: MM271_13310, MM271_14040.
2-Oxobutanoate <=> (S)-2-Aminobutanoate. (S)-2-Aminobutanoate + 2-Oxoglutarate <=> 2-Oxobutanoate + L-Glutamate (R10991, EC 2.6.1.42). Catalysed by branched-chain amino acid aminotransferase: MM271_11375.
O-Succinyl-L-homoserine => L-Homocysteine. O-Succinyl-L-homoserine + Hydrogen sulfide <=> L-Homocysteine + Succinate (R01288, EC 2.5.1.48). Catalysed by cystathionine gamma-synthase: MM271_13310, MM271_14040.
L-Cysteine <=> Pyruvate. L-Cysteine + H2O <=> Hydrogen sulfide + Pyruvate + Ammonia (R00782, EC 4.4.1.13). Catalysed by cysteine-S-conjugate beta-lyase: metC; cysteine-S-conjugate beta-lyase: MM271_20495.
3-Sulfino-L-alanine => 3-Sulfinylpyruvate. 3-Sulfino-L-alanine + 2-Oxoglutarate <=> 3-Sulfinylpyruvate + L-Glutamate (R02619, EC 2.6.1.1). Catalysed by aspartate aminotransferase: MM271_13685.
Mercaptopyruvate => 3-Mercaptolactate. 3-Mercaptolactate + NAD+ <=> Mercaptopyruvate + NADH + H+ (R03104, EC 1.1.1.27). Catalysed by L-lactate dehydrogenase: MM271_09035.
Mercaptopyruvate => Pyruvate. Mercaptopyruvate + Thioredoxin <=> Hydrogen sulfide + Pyruvate + Thioredoxin disulfide (R03105, EC 2.8.1.2). Catalysed by thiosulfate/3-mercaptopyruvate sulfurtransferase: MM271_13630.
L-Cysteine <=> Mercaptopyruvate. L-Cysteine + 2-Oxoglutarate <=> Mercaptopyruvate + Glutamate (R00896, EC 2.6.1.1). Catalysed by aspartate aminotransferase: MM271_13685.
L-Cysteate <=> 3-Sulfopyruvate. L-Cysteate + 2-Oxoglutarate <=> 3-Sulfopyruvate + L-Glutamate (R02433, EC 2.6.1.1). Catalysed by aspartate aminotransferase: MM271_13685.
L-Cysteine <=> D-Cysteine (R00903, EC 5.1.1.10). Catalysed by amino-acid racemase: MM271_03150.
L-Cystine => Thiocysteine. L-Cystine + H2O <=> Pyruvate + Ammonia + Thiocysteine (R02408, EC 4.4.1.13). Catalysed by cysteine-S-conjugate beta-lyase: metC; cysteine-S-conjugate beta-lyase: MM271_20495.
L-Serine => Dehydroalanine. L-Serine <=> Dehydroalanine + H2O (R00590, EC 4.3.1.17). Catalysed by L-serine dehydratase: sdaAA (MM271_16855), sdaAB (MM271_16860).
O-Phospho-L-serine <=> 3-Phosphonooxypyruvate. O-Phospho-L-serine + 2-Oxoglutarate <=> 3-Phosphonooxypyruvate + L-Glutamate (R04173, EC 2.6.1.52). Catalysed by phosphoserine aminotransferase: serC (MM271_07765).
3-Phosphonooxypyruvate <=> 3-Phospho-D-glycerate. 3-Phospho-D-glycerate + NAD+ <=> 3-Phosphonooxypyruvate + NADH + H+ (R01513, EC 1.1.1.95). Catalysed by D-3-phosphoglycerate dehydrogenase / 2-oxoglutarate reductase: serA (MM271_14195).
O-Phospho-L-serine => L-Cysteine. O-Phospho-L-serine + Hydrogen sulfide <=> L-Cysteine + Orthophosphate (R07274, EC 2.5.1.47). Catalysed by cysteine synthase: cysK.
L-Methionine S-oxide => L-Methionine. L-Methionine + Thioredoxin disulfide + H2O <=> L-Methionine S-oxide + Thioredoxin (R02025, EC 1.8.4.14). Catalysed by L-methionine (R)-S-oxide reductase: MM271_20065.
(2R)-3-Sulfolactate <=> 3-Sulfopyruvate. (2R)-3-Sulfolactate + NAD+ <=> 3-Sulfopyruvate + NADH + H+ (R07136, EC 1.1.1.37). Catalysed by malate dehydrogenase: mdh (MM271_19835).

## Modules complete in this genome
Cysteine biosynthesis, serine => cysteine (M00021)
Methionine salvage pathway (M00034)
Methionine biosynthesis, aspartate => homoserine => methionine (M00017)
